Wybutosine-tRNA(Phe) biosynthesis in Fusarium pseudoanthophilum

Class: tRNA modification. Proteins placed by automatic annotation (unreviewed entries).

Member: tRNA 4-demethylwyosine synthase (AdoMet-dependent) (EC 4.1.3.44). Genes: FPANT_11518 (A0A8H5NT34)
  N(1)-methylguanosine(37) in tRNA(Phe) + pyruvate + S-adenosyl-L-methionine = 4-demethylwyosine(37) in tRNA(Phe) + 5'-deoxyadenosine + L-methionine + CO2 + H2O [RHEA:36347]
Member: tRNA(Phe) (4-demethylwyosine(37)-C(7)) aminocarboxypropyltransferase (EC 2.5.1.114). Genes: FPANT_4371 (A0A8H5US64)
  4-demethylwyosine(37) in tRNA(Phe) + S-adenosyl-L-methionine = 4-demethyl-7-[(3S)-3-amino-3-carboxypropyl]wyosine(37) in tRNA(Phe) + S-methyl-5'-thioadenosine + H(+) [RHEA:36355]
Member: tRNA(Phe) [7-(3-amino-3-carboxypropyl)wyosine(37)-O]-methyltransferase (EC 2.1.1.290); tRNA(Phe) {7-[3-amino-3-(methoxycarbonyl)propyl]wyosine(37)-N}-methoxycarbonyltransferase (EC 2.3.1.231). Genes: FPANT_8645 (A0A8H5KYD3)
  7-[(3S)-3-amino-3-carboxypropyl]wyosine(37) in tRNA(Phe) + S-adenosyl-L-methionine = 7-[(3S)-(3-amino-3-methoxycarbonyl)propyl]wyosine(37) in tRNA(Phe) + S-adenosyl-L-homocysteine [RHEA:36903]
  7-[(3S)-(3-amino-3-methoxycarbonyl)propyl]wyosine(37) in tRNA(Phe) + S-adenosyl-L-methionine + CO2 = wybutosine(37) in tRNA(Phe) + S-adenosyl-L-homocysteine + 2 H(+) [RHEA:37119]
